L-proline degradation into L-glutamate in Dichotomicrobium thermohalophilum

Class: Amino-acid degradation. Proteins placed by automatic annotation (unreviewed entries).

Sub-pathway: L-glutamate from L-proline
Step 2 of 2: L-glutamate gamma-semialdehyde dehydrogenase (EC 1.2.1.88); proline dehydrogenase (EC 1.5.5.2). Genes: BXY53_1319 (A0A397Q9M5)
  L-glutamate 5-semialdehyde + NAD(+) + H2O = L-glutamate + NADH + 2 H(+) [RHEA:30235]
  L-proline + a quinone = (S)-1-pyrroline-5-carboxylate + a quinol + H(+) [RHEA:23784]
